Pathway: Autoimmune thyroid disease - Antechinus flavipes (yellow-footed antechinus)
KEGG pathway afz05320
Organism: Antechinus flavipes (yellow-footed antechinus) (Eukaryotes > Animals > Mammals > other Metatheria)
Derived from the reference map by orthology, which does not show that the pathway is active here.
Class: Human Diseases > Immune disease

[Interactions and regulation (reference wiring, genes placed by orthology)]
- CD80 activates CD28.
- FASLG activates FAS.
- CD40LG activates CD40.

[Genes]
- TPO (127546516): thyroid peroxidase [K00431; EC 1.11.1.8]
- 127549370: granzyme B(G,H)-like [K01353; EC 3.4.21.79]
- 127549371: granzyme-like protein 1 [K01353; EC 3.4.21.79]
- CD40 (127550777): tumor necrosis factor receptor superfamily member 5 isoform X1 [K03160]
- CD40LG (127542334): CD40 ligand [K03161]
- TSHR (127549442): thyrotropin receptor [K04249]
- FASLG (127562897): tumor necrosis factor ligand superfamily member 6 isoform X1 [K04389]
- FAS (127552171): LOW QUALITY PROTEIN: tumor necrosis factor receptor superfamily member 6 [K04390]
- TSHB (127562304): thyrotropin subunit beta [K05251]
- CD80 (127554105): T-lymphocyte activation antigen CD80 [K05412]
- 127544839: interferon alpha [K05414]
- 127544846: interferon alpha [K05414]
- 127552476: interferon alpha [K05414]
- 127552756: interferon alpha [K05414]
- 127552856: interferon alpha [K05414]
- IL5 (127549848): interleukin-5 [K05428]
- 127541142: interleukin 2 [K05429]
- IL10 (127561582): interleukin-10 [K05443]
- CD28 (127553204): T-cell-specific surface glycoprotein CD28 [K06470]
- CTLA4 (127553202): cytotoxic T-lymphocyte protein 4 [K06538]
- 127561112: BOLA class I histocompatibility antigen, alpha chain BL3-7-like [K06751]
- 127561627: DLA class I histocompatibility antigen, A9/A9 alpha chain-like isoform X1 [K06751]
- 127561629: patr class I histocompatibility antigen, B-2 alpha chain-like isoform X1 [K06751]
- 127561733: class I histocompatibility antigen, Gogo-OKO alpha chain-like isoform X1 [K06751]
- 127538517: LOW QUALITY PROTEIN: HLA class II histocompatibility antigen, DP beta 1 chain-like [K06752]
- 127561110: HLA class II histocompatibility antigen, DR alpha chain [K06752]
- 127561115: class II histocompatibility antigen, M beta 1 chain [K06752]
- 127561116: HLA class II histocompatibility antigen, DM alpha chain [K06752]
- 127561739: H-2 class II histocompatibility antigen, E-S beta chain-like isoform X1 [K06752]
- 127561741: H-2 class II histocompatibility antigen, E-S beta chain-like [K06752]
- 127561747: SLA class II histocompatibility antigen, DQ haplotype D beta chain-like isoform X1 [K06752]
- PRF1 (127552079): perforin-1 [K07818]
- CGA (127561975): glycoprotein hormones alpha chain [K08522]
- TG (127544464): thyroglobulin [K10809]
